2817478.3 (emmamglass/ProbioticsAndWomensHealth): Alanine, aspartate and glutamate metabolism
Organism: Bacillus hominis
25 reactions and 50 genes.
The model file names no subsystems; reactions are grouped by the subsystem or pathway that their identifiers have in BiGG, VMH, KEGG or MetaCyc, so a group may be only a fragment of its pathway.
Gene identifiers with a prefix, such as btro:FJR70_13915, appear to be sequence matches in KEGG and can belong to other species.

1. 2-Oxosuccinamate amidohydrolase (rxn24177_c), EC 3.5.1.-, 3.5.1.3
   2-Oxosuccinamate + H2O ⇌ NH3 + Oxaloacetate  (cytosol)
   Genes: btro:FJR70_13915 or eoi:ECO111_0241

2. 2-oxoglutarate-glutamate aminotransferase (rxn30355_c), EC 2.6.1.1
   2-Oxoglutarate + L-Aspartate ⇌ L-Glutamate + Oxaloacetate  (cytosol)
   Genes: bwe:BcerKBAB4_1470

3. GOGAT (rxn27889_c), EC 1.4.1.13
   NADP + 2 L-Glutamate ⇌ L-Glutamine + NADPH + 2-Oxoglutarate + H+  (cytosol)
   Genes: clj:CLJU_c37240 or cex:CSE_04160 or bww:bwei_5292

4. Glutamate Dehydrogenase 2 (rxn27887_c), EC 1.4.1.3, 1.4.1.4
   H2O + NADP + L-Glutamate ⇌ NADPH + NH3 + 2-Oxoglutarate + H+  (cytosol)
   Genes: clj:CLJU_c37240 or cex:CSE_04160 or dpr:Despr_2778 or bww:bwei_5292 or mbj:KQ51_01037

5. ALT (rxn38029_c), EC 2.6.1.2
   2-Oxoglutarate + L-Alanine ⇌ Pyruvate + L-Glutamate  (cytosol)
   Genes: lrn:CMV25_06685

6. L-Alanine:NAD+ oxidoreductase (deaminating) (rxn00278_c), EC 1.4.1.1
   H2O + NAD + L-Alanine ⇌ NADH + NH3 + Pyruvate + H+  (cytosol)
   Genes: bwe:BcerKBAB4_0506 or bmyo:BG05_1417 or bcef:BcrFT9_00558

7. (S)-1-Pyrroline-5-Carboxylate:Nadp+ Oxidoreductase (rxn33563_c), EC 1.5.1.12
   2 H2O + NADP + 1-Pyrroline-5-carboxylate ⇌ NADPH + L-Glutamate + H+  (cytosol)
   Genes: bmyo:BG05_159 or let:O77CONTIG1_03057

8. 1-Pyrroline-5-Carboxylate Dehydrogenase (rxn32901_c), EC 1.5.1.12
   2 H2O + NAD + 1-Pyrroline-5-carboxylate ⇌ NADH + L-Glutamate + H+  (cytosol)
   Genes: bmyo:BG05_159 or let:O77CONTIG1_03057

9. Glucosamine--Fructose-6-Phosphate Aminotransferase (Isomerizing) (rxn32371_c), EC 2.6.1.16
   L-Glutamine + D-fructose-6-phosphate ⇌ L-Glutamate + D-Glucosamine phosphate  (cytosol)
   Genes: red:roselon_00100 or lfb:C1X05_09295 or bcx:BCA_0201

10. GLUDC (rxn34786_c), EC 4.1.1.15
   L-Glutamate + H+ → CO2 + GABA  (cytosol)
   Genes: bmyo:BG05_4918

11. Gaba Transaminase (rxn27867_c), EC 2.6.1.19
   2-Oxoglutarate + GABA ⇌ 4-Oxobutanoate + L-Glutamate  (cytosol)
   Genes: bce:BC0355 or bmyc:DJ92_3465

12. Glutamate-Ammonia Ligase (rxn19836_c), EC 6.3.1.2
   ATP + NH3 + L-Glutamate → ADP + Phosphate + L-Glutamine + H+  (cytosol)
   Genes: bwd:CT694_19955

13. GLUN (rxn30680_c), EC 3.5.1.2, 3.5.1.38, 6.3.5.4
   H2O + L-Glutamine → NH3 + L-Glutamate  (cytosol)
   Genes: bty:Btoyo_0907 or ban:BA_0499 or bww:bwei_1067 or haxi:HAALTHF_04080n or btm:MC28_2848 or bwd:CT694_20910 or hht:F506_08165

14. L-Glutamate:NAD+ oxidoreductase (deaminating) (rxn19827_c), EC 1.4.1.2, 1.4.1.3, 1.4.1.4
   H2O + NAD + L-Glutamate ⇌ NADH + NH3 + 2-Oxoglutarate + H+  (cytosol)
   Genes: bwe:BcerKBAB4_1413 or bmyo:BG05_4542

15. 2-Oxoglutaramate amidohydrolase (rxn31885_c), EC 3.5.1.-, 3.5.1.111, 3.5.1.3
   2-Oxoglutaramate + H2O ⇌ NH3 + 2-Oxoglutarate  (cytosol)
   Genes: btro:FJR70_13915 or eoi:ECO111_0241

16. AS (rxn38046_c), EC 6.3.5.4
   L-Aspartate + H2O + ATP + L-Glutamine → L-Asparagine + PPi + AMP + L-Glutamate + 2 H+  (cytosol)
   Genes: bmyo:BG05_4741 or panc:E2636_12935 or bwe:BcerKBAB4_2074

17. ASNN (rxn30618_c), EC 3.5.1.1, 3.5.1.38
   H2O + L-Asparagine → NH3 + L-Aspartate  (cytosol)
   Genes: lec:LGMK_02530 or bah:BAMEG_3076 or bww:bwei_3498 or hht:F506_08165

18. Aspartate Racemase (rxn00348_c), EC 5.1.1.13
   L-Aspartate ⇌ D-Aspartate  (cytosol)
   Genes: bcer:BCK_06495 or bwd:CT694_14160 or bmyo:BG05_3809

19. L-Aspartate:ammonia ligase (AMP-forming) (rxn00340_c), EC 6.3.1.1, 6.3.5.4
   ATP + NH3 + L-Aspartate → PPi + AMP + 2 H+ + L-Asparagine  (cytosol)
   Genes: bty:Btoyo_4378

20. L-ASPARTATE-OXIDASE-RXN (rxn32053_c), EC 1.4.3.16, 1.4.3.2
   H2O + O2 + L-Aspartate → NH3 + H2O2 + Oxaloacetate  (cytosol)
   Genes: bwe:BcerKBAB4_4276

21. L-Aspartate ammonia-lyase (rxn00347_c), EC 3.5.1.38, 4.3.1.1
   L-Aspartate ⇌ NH3 + Fumarate  (cytosol)
   Genes: bwe:BcerKBAB4_0523 or nev:NTE_00759 or btm:MC28_0990

22. 2-(Nomega-L-arginino)succinate arginine-lyase (fumarate-forming) (rxn27716_c), EC 4.3.2.1
   L-Argininosuccinate ⇌ L-Arginine + Fumarate  (cytosol)
   Genes: sbf:JCM31447_02640 or bmyo:BG05_2462 or bthu:YBT1518_25580

23. ARGSS (rxn27717_c), EC 6.3.4.5
   ATP + L-Aspartate + Citrulline → PPi + AMP + 2 H+ + L-Argininosuccinate  (cytosol)
   Genes: bmyo:BG05_1409

24. Succinate-Semialdehyde Dehydrogenase (Nad(P)+) (rxn32195_c), EC 1.2.1.16, 1.2.1.79
   H2O + NADP + 4-Oxobutanoate ⇌ NADPH + Succinate + 2 H+  (cytosol)
   Genes: btk:BT9727_2073 or bcer:BCK_06275

25. Succinate-semialdehyde dehydrogenase (rxn31894_c), EC 1.2.1.16, 1.2.1.24
   H2O + NAD + 4-Oxobutanoate ⇌ NADH + Succinate + 2 H+  (cytosol)
   Genes: btk:BT9727_2073 or bcer:BCK_06275

Genes: clj:CLJU_c37240, cex:CSE_04160, bww:bwei_5292, dpr:Despr_2778, mbj:KQ51_01037, bty:Btoyo_0907, ban:BA_0499, bww:bwei_1067, haxi:HAALTHF_04080n, btm:MC28_2848, bwd:CT694_20910, hht:F506_08165, sbf:JCM31447_02640, bmyo:BG05_2462, bthu:YBT1518_25580, bmyo:BG05_4741, panc:E2636_12935, bwe:BcerKBAB4_2074, lrn:CMV25_06685, bcer:BCK_06495, bwd:CT694_14160, bmyo:BG05_3809, bty:Btoyo_4378, lec:LGMK_02530, bah:BAMEG_3076, bww:bwei_3498, btro:FJR70_13915, eoi:ECO111_0241, bwe:BcerKBAB4_4276, bmyo:BG05_159, let:O77CONTIG1_03057, red:roselon_00100, lfb:C1X05_09295, bcx:BCA_0201, bwe:BcerKBAB4_0506, bmyo:BG05_1417, bcef:BcrFT9_00558, bmyo:BG05_4918, bwd:CT694_19955, bwe:BcerKBAB4_1413, bmyo:BG05_4542, bwe:BcerKBAB4_1470, bce:BC0355, bmyc:DJ92_3465, bwe:BcerKBAB4_0523, nev:NTE_00759, btm:MC28_0990, btk:BT9727_2073, bcer:BCK_06275, bmyo:BG05_1409